Organism: Volvox carteri
Source: VcarteriCyc enzyme list, placed on PMN pathways by enzyme name (computationally predicted pathway/genome database)

Reaction steps:
1. H2O + D-myo-inositol (1,4,5)-trisphosphate => D-myo-inositol (1,4)-bisphosphate + phosphate (EC 3.1.3.56)
   enzyme: Ins(1,4,5)P3 5-phosphatase, encoded by Vocar.0014s0251, Vocar.0006s0436, Vocar.0005s0094, Vocar.0028s0012
2. D-myo-inositol (1,4)-bisphosphate + H2O => phosphate + 1D-myo-inositol 4-monophosphate (EC 3.1.3.57)
   enzyme: inositol 1,4-bisphosphate 1-phosphatase, encoded by Vocar.0001s0869
3. 1D-myo-inositol 4-monophosphate + H2O => myo-inositol + phosphate (EC 3.1.3.25)
   no enzyme is linked to this step in the database

Genes (5): Vocar.0014s0251, Vocar.0006s0436, Vocar.0005s0094, Vocar.0028s0012, Vocar.0001s0869

This is the pathway D-myo-inositol (1,4,5)-trisphosphate degradation

Identifier: PWY-6363
Pathway class: Cyclitol Degradation
Linked pathways: myo-inositol -> 3-phosphoinositide biosynthesis -> D-myo-inositol (1,4,5)-trisphosphate biosynthesis; D-myo-inositol (1,4,5)-trisphosphate -> D-myo-inositol (1,4,5)-trisphosphate biosynthesis
Evidence in the reference record: computational

Summary (from the reference record of this pathway):
Summary from MetaCyc: D-myo-inositol (1,4,5)-trisphosphate is a secondary messenger molecule used in signal transduction and lipid signaling in eukaryotic cells. It mediates the biological response of a large number of hormones and neurotransmitters in target cells by regulating calcium release from intracellular stores. D-myo-inositol (1,4,5)-trisphosphate is synthesized by hydrolysis of phosphatidylinositol 4,5-bisphosphate (PIP2), a phospholipid that is located in the plasma membrane, by the action of phospholipase C, as described in D-myo-inositol (1,4,5)-trisphosphate biosynthesis. Once formed, the levels of D-myo-inositol (1,4,5)-trisphosphate are tightly regulated by two mechanisms. In the first mechanism, which is described in this pathway, the compound is dephosphorylated in three successive steps, via D-myo-inositol (1,4)-bisphosphate and 1D-myo-inositol 4-monophosphate [PMID 6285891, 6095097], providing myo-inositol that can be recycled to the plasma membrane as posphatidylinositol. In the second mechanism, D-myo-inositol (1,4,5)-trisphosphate is phosphorylated further to generate additional phosphoinositol compounds, many of which play key roles in various cellular processes (see D-myo-inositol (1,3,4)-trisphosphate biosynthesis).
